Path2Models BMID000000141282: Indole alkaloid biosynthesis
Organism: Neosartorya fischeri (strain ATCC 1020 / DSM 3700 / FGSC A1164 / NRRL 181)
1 reaction and 1 gene.
The model assigns no subsystems; reactions are grouped by the KEGG pathway of their KEGG reaction, so a group may be only a fragment of its pathway. Arrows are two-way because the pipeline did not curate directions.

1. L-Tryptophan decarboxy-lyase (MNXR3344_i), EC 4.1.1.28
   H(+) + L-tryptophan zwitterion <=> CO(2) + tryptaminium  (intracellular)
   Genes: NFIA_003370